MapMan bin: Cell cycle organisation > cell cycle control > cyclin-dependent regulation > cyclin-dependent protein kinase inhibitor activities > inhibitor (KRP/ICK)
Species: Eragrostis curvula
Database: MapMan bin assignment (PLAZA 5.0)
Identifier: 13.1.1.3.1
Parent bin: Cell cycle organisation > cell cycle control > cyclin-dependent regulation > cyclin-dependent protein kinase inhibitor activities

Genes assigned to this bin (9):
EJB05_22023, EJB05_08100, EJB05_08101, EJB05_20144, EJB05_43330, EJB05_26557, EJB05_22019, EJB05_53980, EJB05_45709
